Organism: Iodobacter ciconiae. Proteins placed by automatic annotation (unreviewed entries).

Sub-pathway: L-glutamate 5-semialdehyde from L-glutamate
Step 1 of 2: glutamate 5-kinase (EC 2.7.2.11). Genes: proB (EJO50_11875, A0A3S8ZUL1)
  L-glutamate + ATP = L-glutamyl 5-phosphate + ADP [RHEA:14877]
Step 2 of 2: glutamate-5-semialdehyde dehydrogenase (EC 1.2.1.41). Genes: proA (EJO50_14380, A0A3S8ZVU0)
  L-glutamate 5-semialdehyde + phosphate + NADP(+) = L-glutamyl 5-phosphate + NADPH + H(+) [RHEA:19541]

Sub-pathway: L-proline from L-glutamate 5-semialdehyde
Step 1 of 1: pyrroline-5-carboxylate reductase (EC 1.5.1.2). Genes: proC (EJO50_10580, A0A3S8ZTQ1)
  L-proline + NADP(+) = (S)-1-pyrroline-5-carboxylate + NADPH + 2 H(+) [RHEA:14109]
  L-proline + NAD(+) = (S)-1-pyrroline-5-carboxylate + NADH + 2 H(+) [RHEA:14105]

Pathway: L-proline biosynthesis (amino-acid biosynthesis) in Iodobacter ciconiae.
